MapMan bin: RNA biosynthesis > RNA polymerase II-dependent transcription > transcription co-activation > TFIId complex > TATA-box-binding component
Species: Dioscorea dumetorum
Database: MapMan bin assignment (PLAZA 5.0)
Identifier: 15.3.4.2.1
Parent bin: RNA biosynthesis > RNA polymerase II-dependent transcription > transcription co-activation > TFIId complex

Genes assigned to this bin (2):
- DDU274G0361
- DDU693G0580
